Fatty acid biosynthesis - Homoserinimonas hongtaonis
KEGG pathway salc00061
Organism: Homoserinimonas hongtaonis (Prokaryotes > Bacteria > Actinomycetota > Homoserinimonas)
Derived from the reference map by orthology, which does not show that the pathway is active here.
Class: Metabolism > Lipid metabolism

Fatty acid biosynthesis, initiation (module M00082, partly present):
1) Acetyl-CoA <=> Malonyl-CoA. ATP + Acetyl-CoA + HCO3- <=> ADP + Orthophosphate + Malonyl-CoA (R00742, EC 6.4.1.2). Catalysed by acetyl-CoA/propionyl-CoA/long-chain acyl-CoA carboxylase, biotin carboxylase, biotin carboxyl carrier protein: C2138_02635.
2) Malonyl-CoA => Malonyl-[acyl-carrier protein]. Malonyl-CoA + Acyl-carrier protein <=> CoA + Malonyl-[acyl-carrier protein] (R01626, EC 2.3.1.39). Catalysed by [acyl-carrier-protein] S-malonyltransferase: C2138_07265.
3) From the substrate of step 1: Acetyl-CoA => Acetyl-[acyl-carrier protein]. Reaction R01624. No gene is listed for this step.
4) Acetyl-[acyl-carrier protein] + Malonyl-[acyl-carrier protein] => Acetoacetyl-[acp]. Acetyl-[acyl-carrier protein] + Malonyl-[acyl-carrier protein] <=> Acetoacetyl-[acp] + CO2 + Acyl-carrier protein (R04355, EC 2.3.1.179). Catalysed by 3-oxoacyl-[acyl-carrier-protein] synthase II: C2138_07280.
* Alternative to steps 3-4: Acetyl-CoA + Malonyl-[acyl-carrier protein] => Acetoacetyl-[acp]. Acetyl-CoA + Malonyl-[acyl-carrier protein] <=> Acetoacetyl-[acp] + CoA + CO2 (R10707, EC 2.3.1.180). Catalysed by 3-oxoacyl-[acyl-carrier-protein] synthase III: C2138_07270.

Further reactions:
* Acetoacetyl-[acp] <=> (3R)-3-Hydroxybutanoyl-[acyl-carrier protein]. (3R)-3-Hydroxybutanoyl-[acyl-carrier protein] + NADP+ <=> Acetoacetyl-[acp] + NADPH + H+ (R04533, EC 1.1.1.100). Catalysed by 3-oxoacyl-[acyl-carrier protein] reductase: C2138_01270, C2138_09595, C2138_09605, C2138_05095.
* Butyryl-[acp] + Malonyl-[acyl-carrier protein] => 3-Oxohexanoyl-[acp]. Butyryl-[acp] + Malonyl-[acyl-carrier protein] <=> 3-Oxohexanoyl-[acp] + CO2 + Acyl-carrier protein (R04952, EC 2.3.1.179). Catalysed by 3-oxoacyl-[acyl-carrier-protein] synthase II: C2138_07280.
* 3-Oxohexanoyl-[acp] <=> (3R)-3-Hydroxyhexanoyl-[acyl-carrier protein]. (3R)-3-Hydroxyhexanoyl-[acyl-carrier protein] + NADP+ <=> 3-Oxohexanoyl-[acp] + NADPH + H+ (R04953, EC 1.1.1.100). Catalysed by 3-oxoacyl-[acyl-carrier protein] reductase: C2138_01270, C2138_09595, C2138_09605, C2138_05095.
* Hexanoyl-[acp] + Malonyl-[acyl-carrier protein] => 3-Oxooctanoyl-[acp]. Hexanoyl-[acp] + Malonyl-[acyl-carrier protein] <=> 3-Oxooctanoyl-[acp] + CO2 + Acyl-carrier protein (R04957, EC 2.3.1.179). Catalysed by 3-oxoacyl-[acyl-carrier-protein] synthase II: C2138_07280.
* 3-Oxooctanoyl-[acp] <=> (3R)-3-Hydroxyoctanoyl-[acyl-carrier protein]. (3R)-3-Hydroxyoctanoyl-[acyl-carrier protein] + NADP+ <=> 3-Oxooctanoyl-[acp] + NADPH + H+ (R04536, EC 1.1.1.100). Catalysed by 3-oxoacyl-[acyl-carrier protein] reductase: C2138_01270, C2138_09595, C2138_09605, C2138_05095.
* Octanoyl-[acp] + Malonyl-[acyl-carrier protein] => 3-Oxodecanoyl-[acp]. Octanoyl-[acp] + Malonyl-[acyl-carrier protein] <=> 3-Oxodecanoyl-[acp] + CO2 + Acyl-carrier protein (R04960, EC 2.3.1.179). Catalysed by 3-oxoacyl-[acyl-carrier-protein] synthase II: C2138_07280.
* 3-Oxodecanoyl-[acp] <=> (3R)-3-Hydroxydecanoyl-[acyl-carrier protein]. (3R)-3-Hydroxydecanoyl-[acyl-carrier protein] + NADP+ <=> 3-Oxodecanoyl-[acp] + NADPH (R04534, EC 1.1.1.100). Catalysed by 3-oxoacyl-[acyl-carrier protein] reductase: C2138_01270, C2138_09595, C2138_09605, C2138_05095.
* Decanoyl-[acp] + Malonyl-[acyl-carrier protein] => 3-Oxododecanoyl-[acp]. Decanoyl-[acp] + Malonyl-[acyl-carrier protein] <=> 3-Oxododecanoyl-[acp] + CO2 + Acyl-carrier protein (R04963, EC 2.3.1.179). Catalysed by 3-oxoacyl-[acyl-carrier-protein] synthase II: C2138_07280.
* 3-Oxododecanoyl-[acp] <=> (3R)-3-Hydroxydodecanoyl-[acyl-carrier protein]. (3R)-3-Hydroxydodecanoyl-[acyl-carrier protein] + NADP+ <=> 3-Oxododecanoyl-[acp] + NADPH + H+ (R04964, EC 1.1.1.100). Catalysed by 3-oxoacyl-[acyl-carrier protein] reductase: C2138_01270, C2138_09595, C2138_09605, C2138_05095.
* Dodecanoyl-[acyl-carrier protein] + Malonyl-[acyl-carrier protein] => 3-Oxotetradecanoyl-[acp]. Dodecanoyl-[acyl-carrier protein] + Malonyl-[acyl-carrier protein] <=> 3-Oxotetradecanoyl-[acp] + CO2 + Acyl-carrier protein (R04726, EC 2.3.1.179). Catalysed by 3-oxoacyl-[acyl-carrier-protein] synthase II: C2138_07280.
* 3-Oxotetradecanoyl-[acp] <=> (3R)-3-Hydroxytetradecanoyl-[acyl-carrier protein]. (3R)-3-Hydroxytetradecanoyl-[acyl-carrier protein] + NADP+ <=> 3-Oxotetradecanoyl-[acp] + NADPH + H+ (R04566, EC 1.1.1.100). Catalysed by 3-oxoacyl-[acyl-carrier protein] reductase: C2138_01270, C2138_09595, C2138_09605, C2138_05095.
* Tetradecanoyl-[acp] + Malonyl-[acyl-carrier protein] => 3-Oxohexadecanoyl-[acp]. Tetradecanoyl-[acp] + Malonyl-[acyl-carrier protein] <=> 3-Oxohexadecanoyl-[acp] + CO2 + Acyl-carrier protein (R04968, EC 2.3.1.179). Catalysed by 3-oxoacyl-[acyl-carrier-protein] synthase II: C2138_07280.
* 3-Oxohexadecanoyl-[acp] <=> (3R)-3-Hydroxypalmitoyl-[acyl-carrier protein]. (3R)-3-Hydroxypalmitoyl-[acyl-carrier protein] + NADP+ <=> 3-Oxohexadecanoyl-[acp] + NADPH + H+ (R04543, EC 1.1.1.100). Catalysed by 3-oxoacyl-[acyl-carrier protein] reductase: C2138_01270, C2138_09595, C2138_09605, C2138_05095.
* Hexadecanoic acid => Palmitoyl-CoA. ATP + Hexadecanoic acid + CoA <=> AMP + Palmitoyl-CoA + Diphosphate (R01280, EC 6.2.1.3). Catalysed by long-chain-fatty-acid---CoA ligase: C2138_01280, C2138_05715, C2138_08375.
* Acyl-[acyl-carrier protein] + Malonyl-[acyl-carrier protein] => 3-Oxoacyl-[acyl-carrier protein]. Acyl-[acyl-carrier protein] + Malonyl-[acyl-carrier protein] <=> 3-Oxoacyl-[acyl-carrier protein] + CO2 + Acyl-carrier protein (R02768, EC 2.3.1.179). Catalysed by 3-oxoacyl-[acyl-carrier-protein] synthase II: C2138_07280.
* 3-Oxoacyl-[acyl-carrier protein] <=> (3R)-3-Hydroxyacyl-[acyl-carrier protein]. (3R)-3-Hydroxyacyl-[acyl-carrier protein] + NADP+ <=> 3-Oxoacyl-[acyl-carrier protein] + NADPH + H+ (R02767, EC 1.1.1.100). Catalysed by 3-oxoacyl-[acyl-carrier protein] reductase: C2138_01270, C2138_09595, C2138_09605, C2138_05095.
* Hexadecanoyl-[acp] + Malonyl-[acyl-carrier protein] => 3-Oxostearoyl-[acp]. Hexadecanoyl-[acp] + Malonyl-[acyl-carrier protein] <=> 3-Oxostearoyl-[acp] + Acyl-carrier protein + CO2 (R07762, EC 2.3.1.179). Catalysed by 3-oxoacyl-[acyl-carrier-protein] synthase II: C2138_07280.
* 3-Oxostearoyl-[acp] <=> (3R)-3-Hydroxyoctadecanoyl-[acyl-carrier protein]. 3-Oxostearoyl-[acp] + NADPH + H+ <=> (3R)-3-Hydroxyoctadecanoyl-[acyl-carrier protein] + NADP+ (R07763, EC 1.1.1.100). Catalysed by 3-oxoacyl-[acyl-carrier protein] reductase: C2138_01270, C2138_09595, C2138_09605, C2138_05095.
* Long-chain fatty acid => Long-chain acyl-CoA. ATP + Long-chain fatty acid + CoA <=> AMP + Diphosphate + Long-chain acyl-CoA (R00390, EC 6.2.1.3). Catalysed by long-chain-fatty-acid---CoA ligase: C2138_01280, C2138_05715, C2138_08375.

Other genes on the map:
* C2138_07275: acyl carrier protein [K02078]

Modules complete in this genome:
* beta-Oxidation, acyl-CoA synthesis (M00086)
